Pathway: Mycolic acid biosynthesis - Candidatus Methylopumilus planktonicus
KEGG pathway mbat00074
Organism: Candidatus Methylopumilus planktonicus (Prokaryotes > Bacteria > Betaproteobacteria > Methylopumilus)
The steps and any description are KEGG's general ones. This genome's genes are matched to them by orthology.
Class: Metabolism > Lipid metabolism

Mycolic acids are alpha-alkyl, beta-hydroxy long-chain fatty acids, which are essential components of the cell walls of mycobacteria and related bacteria such as Nocardia and Rhodococcus. The structures of mycolic acids are composed of a meromycolic chain and an alpha-branch. Functional groups and carbon chain lengths vary depending on the genus, species and strain levels of bacteria. Corynebacteria also synthesize mycolic acids, called corynomycolic acids, which are shorter and less modified than mycobacterial mycolic acids. In mycobacteria, the biosynthetic pathway starts with de novo synthesis and elongation of fatty acids by FAS I and FAS II, respectively. FAS II products undergo further elongation, desaturation and modification to produce meromycolic acids, while carboxylation of very-long-chain acyl-CoA further elongated by FAS I yields carboxyacyl-CoA (alpha-branch). Mycolic beta-ketoester formed by condensation of the activated meromycolic chain and the carboxylated acyl chain, upon reduction, leads to the mature mycolate, TMM (trehalose monomycolate). Mycolyltransferase (Ag85) then catalyzes the transfer of a mycolate from TMM to the cell wall arabinogalactan and to other TMMs to form mAGP and TDM (trehalose dimycolate), respectively.

## Reactions
* Malonyl-CoA + Acyl-carrier protein => Malonyl-[acyl-carrier protein]. Malonyl-CoA + Acyl-carrier protein <=> CoA + Malonyl-[acyl-carrier protein] (R01626, EC 2.3.1.39). Catalysed by [acyl-carrier-protein] S-malonyltransferase: fabD (BN1208_0786).
* Apo-[acyl-carrier protein] => Acyl-carrier protein. CoA + Apo-[acyl-carrier protein] <=> Adenosine 3',5'-bisphosphate + Acyl-carrier protein (R01625, EC 2.7.8.7). Catalysed by holo-[acyl-carrier protein] synthase: acpS (BN1208_0985).

## Other genes on the map
* acpP (BN1208_0788): acyl carrier protein (ACP) [K02078]
